# Butanoate metabolism - Mycolicibacterium monacense
KEGG pathway mmon00650
Organism: Mycolicibacterium monacense (Prokaryotes > Bacteria > Actinomycetota > Mycolicibacterium)
Derived from the reference map by orthology, which does not show that the pathway is active here.
Class: Metabolism > Carbohydrate metabolism

GABA (gamma-Aminobutyrate) shunt (module M00027, complete in this genome):
1. L-Glutamate => 4-Aminobutanoate. L-Glutamate <=> 4-Aminobutanoate + CO2 (R00261, EC 4.1.1.15). Catalysed by glutamate decarboxylase: EWR22_06095.
2. 4-Aminobutanoate <=> Succinate semialdehyde. 4-Aminobutanoate + 2-Oxoglutarate <=> Succinate semialdehyde + L-Glutamate (R01648, EC 2.6.1.19). Catalysed by 4-aminobutyrate aminotransferase / (S)-3-amino-2-methylpropionate transaminase / 5-aminovalerate transaminase: gabT (EWR22_11590).
3. Succinate semialdehyde => Succinate. Succinate semialdehyde + NAD+ + H2O <=> Succinate + NADH + H+ (R00713, EC 1.2.1.16). Catalysed by succinate-semialdehyde dehydrogenase / glutarate-semialdehyde dehydrogenase: EWR22_23415. Alternatively: Succinate semialdehyde + NADP+ + H2O <=> Succinate + NADPH + H+ (R00714, EC 1.2.1.16, 1.2.1.79). Catalysed by succinate-semialdehyde dehydrogenase / glutarate-semialdehyde dehydrogenase: EWR22_23415.

Ketone body biosynthesis, acetyl-CoA => acetoacetate/3-hydroxybutyrate/acetone (module M00088, partly present):
1. Acetyl-CoA <=> Acetoacetyl-CoA. 2 Acetyl-CoA <=> CoA + Acetoacetyl-CoA (R00238, EC 2.3.1.16, 2.3.1.9). Catalysed by acetyl-CoA C-acetyltransferase: EWR22_01305, EWR22_07720, EWR22_08930, EWR22_08985, EWR22_09035, EWR22_14815, EWR22_16370, EWR22_19520, EWR22_19780, EWR22_21100, EWR22_21305, EWR22_22470, EWR22_23370, EWR22_24335, EWR22_25070.
2. Acetoacetyl-CoA + Acetyl-CoA => (S)-3-Hydroxy-3-methylglutaryl-CoA. Reaction R01978. No gene is listed for this step.
3. (S)-3-Hydroxy-3-methylglutaryl-CoA => Acetoacetate + Acetyl-CoA. (S)-3-Hydroxy-3-methylglutaryl-CoA <=> Acetyl-CoA + Acetoacetate (R01360, EC 4.1.3.4). Catalysed by hydroxymethylglutaryl-CoA lyase: EWR22_08075.
4. Acetoacetate <=> (R)-3-Hydroxybutanoate. (R)-3-Hydroxybutanoate + NAD+ <=> Acetoacetate + NADH + H+ (R01361, EC 1.1.1.30). Catalysed by 3-hydroxybutyrate dehydrogenase: EWR22_25430.
5. From the product of step 3: Acetoacetate => Acetone. Reaction R01366. No gene is listed for this step.

Further reactions:
* Acetoacetate <=> Acetoacetyl-CoA. Succinyl-CoA + Acetoacetate <=> Succinate + Acetoacetyl-CoA (R00410, EC 2.8.3.5). Catalysed by 3-oxoacid CoA-transferase subunit A: EWR22_07260; 3-oxoacid CoA-transferase subunit B: EWR22_07265.
* Acetoacetate => Acetoacetyl-CoA. ATP + Acetoacetate + CoA <=> AMP + Diphosphate + Acetoacetyl-CoA (R01357, EC 6.2.1.16). Catalysed by acetoacetyl-CoA synthetase: EWR22_25425.
* Propan-2-ol <=> Acetone. Propan-2-ol + NAD+ <=> Acetone + NADH + H+ (R10703, EC 1.1.1.-). Catalysed by alcohol dehydrogenase: EWR22_05740.
* Succinate <=> Fumarate. Quinone + Succinate <=> Hydroquinone + Fumarate (R02164, EC 1.3.5.1). Catalysed by succinate dehydrogenase flavoprotein subunit: EWR22_01360, EWR22_06505, EWR22_08340; succinate dehydrogenase iron-sulfur subunit: EWR22_01355, EWR22_06500; succinate dehydrogenase cytochrome b subunit: sdhC (EWR22_06515); succinate dehydrogenase membrane anchor subunit: EWR22_06510.
* (R)-Malate <=> Pyruvate. (R)-Malate + NAD+ <=> Pyruvate + CO2 + NADH + H+ (R00215, EC 1.1.1.83). Catalysed by tartrate dehydrogenase/decarboxylase / D-malate dehydrogenase: EWR22_13065.
* Pyruvate => (S)-2-Acetolactate. (S)-2-Acetolactate + CO2 <=> 2 Pyruvate (R00226, EC 2.2.1.6). Catalysed by acetolactate synthase I/II/III large subunit: EWR22_09670, EWR22_15475; acetolactate synthase I/III small subunit: ilvN (EWR22_09675).
* (R)-Acetoin <=> (R,R)-Butane-2,3-diol. (R,R)-Butane-2,3-diol + NAD+ <=> (R)-Acetoin + NADH + H+ (R02946, EC 1.1.1.4). Catalysed by (R,R)-butanediol dehydrogenase / meso-butanediol dehydrogenase / diacetyl reductase: EWR22_08380, EWR22_08490; meso-butanediol dehydrogenase / (S,S)-butanediol dehydrogenase / diacetyl reductase: EWR22_03300, EWR22_12315.
* Diacetyl => (R)-Acetoin. (R)-Acetoin + NAD+ <=> Diacetyl + NADH + H+ (R02855, EC 1.1.1.303). Catalysed by (R,R)-butanediol dehydrogenase / meso-butanediol dehydrogenase / diacetyl reductase: EWR22_08380, EWR22_08490; meso-butanediol dehydrogenase / (S,S)-butanediol dehydrogenase / diacetyl reductase: EWR22_03300, EWR22_12315.
* Diacetyl => (S)-Acetoin. Diacetyl + NADH + H+ <=> (S)-Acetoin + NAD+ (R09078, EC 1.1.1.304). Catalysed by meso-butanediol dehydrogenase / (S,S)-butanediol dehydrogenase / diacetyl reductase: EWR22_03300, EWR22_12315.
* (S)-Acetoin <=> (S,S)-Butane-2,3-diol. (S,S)-Butane-2,3-diol + NAD+ <=> (S)-Acetoin + NADH + H+ (R03707, EC 1.1.1.76). Catalysed by meso-butanediol dehydrogenase / (S,S)-butanediol dehydrogenase / diacetyl reductase: EWR22_03300, EWR22_12315.
* Pyruvate => Acetyl-CoA. 2 Reduced ferredoxin + Acetyl-CoA + CO2 + 2 H+ <=> 2 Oxidized ferredoxin + Pyruvate + CoA (R01196, EC 1.2.7.1, 1.2.7.11). Catalysed by 2-oxoglutarate/2-oxoacid ferredoxin oxidoreductase subunit alpha: EWR22_18405; 2-oxoglutarate/2-oxoacid ferredoxin oxidoreductase subunit beta: EWR22_18400; pyruvate-ferredoxin/flavodoxin oxidoreductase: nifJ (EWR22_26290).
* Butanal => Butanoyl-CoA. Butanal + CoA + NAD+ <=> Butanoyl-CoA + NADH + H+ (R01172, EC 1.2.1.10). Catalysed by acetaldehyde dehydrogenase: EWR22_21670, EWR22_25195.
* Crotonoyl-CoA <=> (S)-3-Hydroxybutanoyl-CoA. (S)-3-Hydroxybutanoyl-CoA <=> Crotonoyl-CoA + H2O (R03026, EC 4.2.1.17). Catalysed by enoyl-CoA hydratase: EWR22_09435, EWR22_12425, EWR22_18700, EWR22_22490; 3-hydroxyacyl-CoA dehydrogenase / enoyl-CoA hydratase / 3-hydroxybutyryl-CoA epimerase: EWR22_07715, EWR22_24330.
* (S)-3-Hydroxybutanoyl-CoA <=> Acetoacetyl-CoA. (S)-3-Hydroxybutanoyl-CoA + NAD+ <=> Acetoacetyl-CoA + NADH + H+ (R01975, EC 1.1.1.35). Catalysed by 3-hydroxyacyl-CoA dehydrogenase / enoyl-CoA hydratase / 3-hydroxybutyryl-CoA epimerase: EWR22_07715, EWR22_24330.
* (S)-3-Hydroxybutanoyl-CoA <=> Acetoacetyl-CoA. (S)-3-Hydroxybutanoyl-CoA + NADP+ <=> Acetoacetyl-CoA + NADPH + H+ (R01976, EC 1.1.1.157). Catalysed by 3-hydroxybutyryl-CoA dehydrogenase: EWR22_03360.
* (S)-3-Hydroxybutanoyl-CoA <=> (R)-3-Hydroxybutanoyl-CoA (R03276, EC 5.1.2.3). Catalysed by 3-hydroxyacyl-CoA dehydrogenase / enoyl-CoA hydratase / 3-hydroxybutyryl-CoA epimerase: EWR22_07715, EWR22_24330.
* meso-2,3-Butanediol <=> (S)-Acetoin. meso-2,3-Butanediol + NAD+ <=> (S)-Acetoin + NADH + H+ (R10504, EC 1.1.1.-). Catalysed by (R,R)-butanediol dehydrogenase / meso-butanediol dehydrogenase / diacetyl reductase: EWR22_08380, EWR22_08490.
* meso-2,3-Butanediol <=> (R)-Acetoin. meso-2,3-Butanediol + NAD+ <=> (R)-Acetoin + NADH + H+ (R10505, EC 1.1.1.-). Catalysed by meso-butanediol dehydrogenase / (S,S)-butanediol dehydrogenase / diacetyl reductase: EWR22_03300, EWR22_12315.

Compounds on the reference map, across all species:
Pyruvate; Acetyl-CoA; L-Glutamate; 2-Oxoglutarate; Succinate; Succinyl-CoA; Fumarate; Methanol; Butanoyl-CoA; Acetoacetate; Acetone; Succinate semialdehyde; Butanoic acid; Acetoacetyl-CoA; 4-Aminobutanoate; (S)-3-Hydroxy-3-methylglutaryl-CoA; (R)-Malate; Diacetyl; (R)-Acetoin; Crotonoyl-CoA; 4-Hydroxybutanoic acid; (R)-3-Hydroxybutanoate; (S)-3-Hydroxybutanoyl-CoA; Maleic acid; Butanal; (S)-Acetoin; Propan-2-ol; Vinylacetyl-CoA; Glutaconyl-1-CoA; Butanoylphosphate; 2-Hydroxyglutarate; (R,R)-Butane-2,3-diol; (S,S)-Butane-2,3-diol; 2-Hydroxyglutaryl-CoA; (R)-3-Hydroxybutanoyl-CoA; (R)-3-((R)-3-Hydroxybutanoyloxy)butanoate; (S)-2-Acetolactate; 1-Butanol; Poly-beta-hydroxybutyrate; 3-Butynoate; 3-Butyn-1-al; 3-Butyn-1-ol; 4-Hydroxybutyryl-CoA; Methyl acetate; meso-2,3-Butanediol; Propane; Butane

Modules complete in this genome:
* GABA (gamma-Aminobutyrate) shunt (M00027)

Related pathways:
* Glycolysis / Gluconeogenesis; Citrate cycle (TCA cycle); Alanine, aspartate and glutamate metabolism; Arginine and proline metabolism; Pyruvate metabolism; Vitamin B6 metabolism
